Organism: Rhodobacter ferrooxidans. Proteins placed by automatic annotation (unreviewed entries).

Member: phosphogluconate dehydratase (EC 4.2.1.12). Genes: edd (Rsw2DRAFT_0665, C8RXY7)
  6-phospho-D-gluconate = 2-dehydro-3-deoxy-6-phospho-D-gluconate + H2O [RHEA:17277]

Pathway: Entner-Doudoroff pathway (carbohydrate metabolism) in Rhodobacter ferrooxidans.
